# Cell wall organisation > cutin and suberin > alkyl-hydrocinnamate biosynthesis

Organism: Oryza alta
Source: MapMan bin assignment (PLAZA 5.0)

Cell wall organisation > cutin and suberin > alkyl-hydrocinnamate biosynthesis > feruroyl-coenzyme A transferase (3):
- GWHGAZTO006716
- GWHGAZTO012097
- GWHGAZTO064142

Identifier: 21.9.2
Parent bin: Cell wall organisation > cutin and suberin
Child terms with annotated genes: Cell wall organisation > cutin and suberin > alkyl-hydrocinnamate biosynthesis > feruroyl-coenzyme A transferase (3)
